# Protein homeostasis > protein quality control > ER Quality Control (ERQC) machinery > calnexin/calreticulin chaperone system

Organism: Oryza sativa Kitaake
Source: MapMan bin assignment (PLAZA 5.0)

Protein homeostasis > protein quality control > ER Quality Control (ERQC) machinery > calnexin/calreticulin chaperone system > CNX-CRT cycle (6):
OsKitaake01g432600, OsKitaake03g383100, OsKitaake03g402500, OsKitaake04g114500, OsKitaake05g219900, OsKitaake07g088500

Protein homeostasis > protein quality control > ER Quality Control (ERQC) machinery > calnexin/calreticulin chaperone system > UDP-glucose glycoprotein glucosyltransferase (UGGT) (1):
OsKitaake02g278000

Protein homeostasis > protein quality control > ER Quality Control (ERQC) machinery > calnexin/calreticulin chaperone system > alpha-1,2 mannosidase (MNS) (1):
- OsKitaake05g071200

Protein homeostasis > protein quality control > ER Quality Control (ERQC) machinery > calnexin/calreticulin chaperone system > alpha-1,2 exomannosidase (MNL) (2):
- OsKitaake01g343200
- OsKitaake02g328800

Identifier: 19.1.1.1
Parent bin: Protein homeostasis > protein quality control > ER Quality Control (ERQC) machinery
Child terms with annotated genes: Protein homeostasis > protein quality control > ER Quality Control (ERQC) machinery > calnexin/calreticulin chaperone system > CNX-CRT cycle (6); Protein homeostasis > protein quality control > ER Quality Control (ERQC) machinery > calnexin/calreticulin chaperone system > UDP-glucose glycoprotein glucosyltransferase (UGGT) (1); Protein homeostasis > protein quality control > ER Quality Control (ERQC) machinery > calnexin/calreticulin chaperone system > alpha-1,2 mannosidase (MNS) (1); Protein homeostasis > protein quality control > ER Quality Control (ERQC) machinery > calnexin/calreticulin chaperone system > alpha-1,2 exomannosidase (MNL) (2)
